Organism: Prunus persica

Inferred computationally, by protein orthology, from the curated rice pathway; names of forms and residue numbers follow that pathway's proteins.

Steps in order:

Reaction 1: S-methyl-L-methionine+L-homocysteine->L-methionine
Equation: LHCYS + SMM => L-Met
Location: cytosol
Enzyme or catalyst: homocysteine S-methyltransferase, S-adenosylmethionine-homocysteine S-methyltransferase activity (EC 2.1.1.10)
Where:
  LHCYS = L-homocysteine
  SMM = S-methyl-L-methionine zwitterion
  L-Met = L-methionine zwitterion
  homocysteine S-methyltransferase = any of LOC18789427, Homologues of homocysteine S-methyltransferase protein (LOC_OS12G41390.1)
  Homologues of homocysteine S-methyltransferase protein (LOC_OS12G41390.1) = any of LOC18767574, LOC18791688
Follows, from another pathway: cystathionine beta-lyase
Leads to: step 2

Reaction 2: Methionine S-methyltransferase
Equation: L-Met + AdoMet => AdoHcy + SMM
Location: cytosol
Enzyme or catalyst: LOC18792170, methionine S-methyltransferase activity (EC 2.1.1.12)
Where:
  AdoMet = S-adenosyl-L-methionine zwitterion
  AdoHcy = S-adenosyl-L-homocysteine zwitterion
Leads to: step 1

Genes (4): LOC18767574, LOC18789427, LOC18791688, LOC18792170

Pathway: S-methylmethionine cycle
Plant Reactome R-PPE-1119349; GO: S-methylmethionine cycle (GO:0033528)

Parent pathway: Amino acid metabolism